Organism: Extensimonas vulgaris. Proteins placed by automatic annotation (unreviewed entries).

Sub-pathway: N(2)-acetyl-L-ornithine from L-glutamate
Step 1 of 4: amino-acid N-acetyltransferase (EC 2.3.1.1). Genes: argA (DFR45_10186, A0A369AVS5)
  L-glutamate + acetyl-CoA = N-acetyl-L-glutamate + CoA + H(+) [RHEA:24292]
Step 1 of 4: amino-acid N-acetyltransferase (EC 2.3.1.1); glutamate N-acetyltransferase (EC 2.3.1.35). Genes: argJ (DFR45_101308, A0A369AQX6)
  L-glutamate + acetyl-CoA = N-acetyl-L-glutamate + CoA + H(+) [RHEA:24292]
  N(2)-acetyl-L-ornithine + L-glutamate = N-acetyl-L-glutamate + L-ornithine [RHEA:15349]
Step 2 of 4: acetylglutamate kinase (EC 2.7.2.8). Genes: argB (DFR45_102297, A0A369AP47)
  N-acetyl-L-glutamate + ATP = N-acetyl-L-glutamyl 5-phosphate + ADP [RHEA:14629]
Step 3 of 4: N-acetyl-gamma-glutamyl-phosphate reductase (EC 1.2.1.38). Genes: argC (DFR45_103150, A0A369AM68)
  N-acetyl-L-glutamate 5-semialdehyde + phosphate + NADP(+) = N-acetyl-L-glutamyl 5-phosphate + NADPH + H(+) [RHEA:21588]
Step 4 of 4: acetylornithine transaminase (EC 2.6.1.11). Genes: argD (DFR45_11816, A0A369ACK6)
  N(2)-acetyl-L-ornithine + 2-oxoglutarate = N-acetyl-L-glutamate 5-semialdehyde + L-glutamate [RHEA:18049]

Sub-pathway: carbamoyl phosphate from bicarbonate
Step 1 of 1: carbamoyl-phosphate synthase (glutamine-hydrolyzing) (EC 6.3.5.5). Genes: carA (DFR45_103313, A0A369AQ12)
  hydrogencarbonate + L-glutamine + 2 ATP + H2O = carbamoyl phosphate + L-glutamate + 2 ADP + phosphate + 2 H(+) [RHEA:18633]
  L-glutamine + H2O = L-glutamate + NH4(+) [RHEA:15889]
Step 1 of 1: carbamoyl-phosphate synthase (glutamine-hydrolyzing) (EC 6.3.5.5); carbamoyl-phosphate synthase (ammonia) (EC 6.3.4.16). Genes: carB (DFR45_103314, A0A369AQ51)
  hydrogencarbonate + L-glutamine + 2 ATP + H2O = carbamoyl phosphate + L-glutamate + 2 ADP + phosphate + 2 H(+) [RHEA:18633]
  hydrogencarbonate + NH4(+) + 2 ATP = carbamoyl phosphate + 2 ADP + phosphate + 2 H(+) [RHEA:18029]

Sub-pathway: L-arginine from L-ornithine and carbamoyl phosphate
Step 1 of 3: ornithine carbamoyltransferase (EC 2.1.3.3). Genes: DFR45_11815 (A0A369ACM0)
  carbamoyl phosphate + L-ornithine = L-citrulline + phosphate + H(+) [RHEA:19513]
Step 2 of 3: argininosuccinate synthase (EC 6.3.4.5). Genes: argG (DFR45_105177, A0A369AMY0)
  L-citrulline + L-aspartate + ATP = 2-(N(omega)-L-arginino)succinate + AMP + diphosphate + H(+) [RHEA:10932]
Step 3 of 3: argininosuccinate lyase (EC 4.3.2.1). Genes: argH (DFR45_103245, A0A369APK1)
  2-(N(omega)-L-arginino)succinate = fumarate + L-arginine [RHEA:24020]

Pathway: L-arginine biosynthesis (amino-acid biosynthesis) in Extensimonas vulgaris.
